A KEGG organism pathway
Organism: Streptantibioticus cattleyicolor NRRL 8057 = DSM 46488 (Prokaryotes > Bacteria > Actinomycetota > Streptantibioticus)
Derived from the reference map by orthology, which does not show that the pathway is active here.

[Genes]
- SCATT_03730: hypothetical protein [K01934; EC 6.3.3.2]
- SCATT_21760: putative ligase [K01934; EC 6.3.3.2]
- SCATT_37390: serine hydroxymethyltransferase [K00600; EC 2.1.2.1]
- SCATT_41740: serine hydroxymethyltransferase [K00600; EC 2.1.2.1]
- SCATT_42870: serine hydroxymethyltransferase [K00600; EC 2.1.2.1]
- SCATT_46560: homocysteine methyltransferase [K00547; EC 2.1.1.10]
- SCATT_51480: methionine synthase [K00548; EC 2.1.1.13]

This pathway is Folate transport and metabolism - Streptantibioticus cattleyicolor NRRL 8057 = DSM 46488.
KEGG pathway scy04981
Class: Organismal Systems > Digestive system
